Organism: Paracidovorax konjaci. Proteins placed by automatic annotation (unreviewed entries).

Sub-pathway: (S)-malate from isocitrate
Step 2 of 2: malate synthase (EC 2.3.3.9). Genes: glcB (SAMN04489710_12229, A0A1I1Z1K2)
  glyoxylate + acetyl-CoA + H2O = (S)-malate + CoA + H(+) [RHEA:18181]

Pathway: glyoxylate cycle (carbohydrate metabolism) in Paracidovorax konjaci.
